tRNA modification in Candidatus Formimonas warabiya DCMF

Genome GCF_002777255.1 (Clostridia); 39 of 67 orthologous groups present.

- DusA, tRNA-dihydrouridine synthase (COG0042; EC 1.3.1.91): DCMF_RS21940 (WP_148136403.1, 328 aa)
  (1) 5,6-dihydrouridine(20) in tRNA + NADP(+) = uridine(20) in tRNA + NADPH + H(+). (2) 5,6-dihydrouridine(20) in tRNA + NAD(+) = uridine(20) in tRNA + NADH + H(+)
- MiaA, tRNA A37 N6-isopentenylltransferase MiaA (COG0324; EC 2.5.1.75): DCMF_RS05145 (WP_236860194.1, 331 aa)
  adenosine(37) in tRNA + dimethylallyl diphosphate = N(6)-dimethylallyladenosine(37) in tRNA + diphosphate
- MiaB, tRNA A37 methylthiotransferase MiaB (COG0621; EC 2.8.4.3): DCMF_RS04990 (WP_148133403.1, 440 aa), DCMF_RS05115 (WP_148133427.1, 443 aa), DCMF_RS11765 (WP_236860254.1, 445 aa)
  N(6)-dimethylallyladenosine(37) in tRNA + (sulfur carrier)-SH + AH2 + 2 S-adenosyl-L-methionine = 2-methylsulfanyl-N(6)-dimethylallyladenosine(37) in tRNA + (sulfur carrier)-H + 5'-deoxyadenosine + L-methionine + A + S-adenosyl-L-homocysteine + 2 H(+)
- TsaB, tRNA A37 threonylcarbamoyladenosine modification protein TsaB (COG1214): DCMF_RS13100 (WP_148134825.1, 237 aa)
- TsaC, tRNA A37 threonylcarbamoyladenosine synthetase subunit TsaC/SUA5/YrdC (COG0009; EC 2.7.7.87): DCMF_RS15490 (WP_148135256.1, 360 aa)
  L-threonine + hydrogencarbonate + ATP = L-threonylcarbamoyladenylate + diphosphate + H2O
- TsaD, tRNA A37 threonylcarbamoyltransferase TsaD (COG0533; EC 2.3.1.234): DCMF_RS03875 (WP_148133207.1, 317 aa), DCMF_RS13090 (WP_148134823.1, 340 aa)
  L-threonylcarbamoyladenylate + adenosine(37) in tRNA = N(6)-L-threonylcarbamoyladenosine(37) in tRNA + AMP + H(+)
- TsaE, tRNA A37 threonylcarbamoyladenosine biosynthesis protein TsaE (COG0802): DCMF_RS13105 (WP_236860330.1, 158 aa)
- TcdA, tRNA A37 threonylcarbamoyladenosine dehydratase (COG1179): DCMF_RS01605 (WP_148132812.1, 256 aa)
- TrmB, tRNA G46 N7-methylase TrmB (COG0220; EC 2.1.1.33): DCMF_RS01665 (WP_148132823.1, 212 aa)
  guanosine(46) in tRNA + S-adenosyl-L-methionine = N(7)-methylguanosine(46) in tRNA + S-adenosyl-L-homocysteine
- MnmA, tRNA U34 2-thiouridine synthase MnmA/TrmU, contains the PP-loop ATPase domain (COG0482; EC 2.8.1.13): DCMF_RS03515 (WP_148133143.1, 360 aa)
  S-sulfanyl-L-cysteinyl-[protein] + uridine(34) in tRNA + AH2 + ATP = 2-thiouridine(34) in tRNA + L-cysteinyl-[protein] + A + AMP + diphosphate + H(+)
- MnmE, tRNA U34 5-carboxymethylaminomethyl modifying GTPase MnmE/TrmE (COG0486): DCMF_RS11055 (WP_148134486.1, 550 aa), DCMF_RS18060 (WP_148135710.1, 460 aa)
- MnmG, tRNA U34 5-carboxymethylaminomethyl modifying enzyme MnmG/GidA (COG0445): DCMF_RS02885 (WP_148133042.1, 428 aa), DCMF_RS18055 (WP_148137969.1, 631 aa)
- PcnB, tRNA nucleotidyltransferase/poly(A) polymerase (COG0617; EC 2.7.7.72): DCMF_RS04235 (WP_214659083.1, 874 aa), DCMF_RS12165 (WP_148134680.1, 445 aa)
  a tRNA precursor + 2 CTP + ATP = a tRNA with a 3' CCA end + 3 diphosphate
- QueA, S-adenosylmethionine:tRNA-ribosyltransferase-isomerase (queuine synthetase) (COG0809; EC 2.4.99.17): DCMF_RS03430 (WP_148133130.1, 340 aa)
  7-aminomethyl-7-carbaguanosine(34) in tRNA + S-adenosyl-L-methionine = epoxyqueuosine(34) in tRNA + adenine + L-methionine + 2 H(+)
- QueC, 7-cyano-7-deazaguanine synthase (queuosine biosynthesis) (COG0603; EC 6.3.4.20): DCMF_RS28940 (WP_148137662.1, 221 aa)
  7-carboxy-7-carbaguanine + NH4(+) + 2 ATP = 7-cyano-7-carbaguanine + 2 AMP + 2 diphosphate + 2 H(+)
- QueD, 6-pyruvoyl-tetrahydropterin synthase (COG0720; EC 4.1.2.50): DCMF_RS05705 (WP_148133534.1, 124 aa)
  7,8-dihydroneopterin 3'-triphosphate + H2O = 6-carboxy-5,6,7,8-tetrahydropterin + triphosphate + acetaldehyde + 2 H(+)
- QueE, 7-carboxy-7-deazaguanine synthase NrdG/QueE (COG0602; EC:4.3.99.3): DCMF_RS05700 (WP_148133533.1, 245 aa), DCMF_RS09805 (WP_148134271.1, 168 aa)
  6-carboxy-5,6,7,8-tetrahydropterin + H(+) = 7-carboxy-7-carbaguanine + NH4(+)
- QueG, Epoxyqueuosine reductase QueG (queuosine biosynthesis) (COG1600; EC 1.17.99.6): DCMF_RS00910 (WP_148132685.1, 344 aa), DCMF_RS05350 (WP_148133468.1, 281 aa), DCMF_RS12460 (WP_148137875.1, 250 aa), DCMF_RS14520 (WP_148135085.1, 259 aa), DCMF_RS16585 (WP_148135442.1, 281 aa), DCMF_RS17065 (WP_214658682.1, 231 aa), DCMF_RS18760 (WP_214658727.1, 295 aa), DCMF_RS24180 (WP_148136800.1, 256 aa), DCMF_RS25275 (WP_148137000.1, 259 aa)
  epoxyqueuosine(34) in tRNA + AH2 = queuosine(34) in tRNA + A + H2O
- Gcd14, tRNA A58 N-methylase Trm61 (COG2519; EC 2.1.1.220): DCMF_RS04055 (WP_236860181.1, 195 aa)
  adenosine(58) in tRNA + S-adenosyl-L-methionine = N(1)-methyladenosine(58) in tRNA + S-adenosyl-L-homocysteine + H(+)
- SelU, tRNA 2-selenouridine synthase SelU, contains rhodanese domain (COG2603; EC 2.5.1.-): DCMF_RS04980 (WP_148133401.1, 369 aa)
- SpoU, tRNA G18 (ribose-2'-O)-methylase SpoU (COG0566; EC 2.1.1.34): DCMF_RS03205 (WP_148133095.1, 270 aa), DCMF_RS22165 (WP_148136439.1, 246 aa)
  guanosine(18) in tRNA + S-adenosyl-L-methionine = 2'-O-methylguanosine(18) in tRNA + S-adenosyl-L-homocysteine + H(+)
- TadA, tRNA(Arg) A34 adenosine deaminase TadA (COG0590; EC 3.5.4.33): DCMF_RS18160 (WP_148135725.1, 148 aa)
  adenosine(34) in tRNA + H2O + H(+) = inosine(34) in tRNA + NH4(+)
- RluF, tRNA(Tyr)-35 pseudouridylate synthase RluF (COG1187): DCMF_RS04290 (WP_214659085.1, 256 aa)
- Tgt, Queuine/archaeosine tRNA-ribosyltransferase (COG0343; EC 2.4.2.29): DCMF_RS03435 (WP_148133131.1, 369 aa)
  7-aminomethyl-7-carbaguanine + guanosine(34) in tRNA = 7-aminomethyl-7-carbaguanosine(34) in tRNA + guanine
- TilS, tRNA(Ile)-lysidine synthase TilS/MesJ or tRNA-C32 2-thiocytidine synthase TtcA (COG0037; EC 6.3.4.19;EC 2.8.1.-): DCMF_RS01720 (WP_148132833.1, 237 aa), DCMF_RS14060 (WP_148135001.1, 288 aa), DCMF_RS21625 (WP_214658800.1, 462 aa)
  cytidine(34) in tRNA(Ile2) + L-lysine + ATP = lysidine(34) in tRNA(Ile2) + AMP + diphosphate + H(+)
- Trm4, tRNA-C34 or C48 C5-methylase Trm4/Trm9 (COG0144; EC:2.1.1.229;EC 2.1.1.-): DCMF_RS01675 (WP_148132825.1, 453 aa), DCMF_RS07830 (WP_148133915.1, 460 aa)
  5-(carboxymethyl)uridine(34) in tRNA + S-adenosyl-L-methionine = 5-(2-methoxy-2-oxoethyl)uridine(34) in tRNA + S-adenosyl-L-homocysteine
- TrmA, tRNA/tmRNA/rRNA uracil-C5-methylase, TrmA/RlmC/RlmD family (COG2265; EC 2.1.1.35;EC 2.1.1.189;EC 2.1.1.190): DCMF_RS00615 (WP_148132638.1, 449 aa), DCMF_RS09165 (WP_214659215.1, 244 aa)
  uridine(54) in tRNA + S-adenosyl-L-methionine = 5-methyluridine(54) in tRNA + S-adenosyl-L-homocysteine + H(+); uridine(747) in 23S rRNA + S-adenosyl-L-methionine = 5-methyluridine(747) in 23S rRNA + S-adenosyl-L-homocysteine + H(+); uridine(1939) in 23S rRNA + S-adenosyl-L-methionine = 5-methyluridine(1939) in 23S rRNA + S-adenosyl-L-homocysteine + H(+)
- TrmFO, Folate-dependent tRNA-U54 methylase TrmFO/GidA (COG1206; EC 2.1.1.74): DCMF_RS06905 (WP_148133745.1, 436 aa), DCMF_RS16230 (WP_148135383.1, 427 aa)
  (1) uridine(54) in tRNA + (6R)-5,10-methylene-5,6,7,8-tetrahydrofolate + NADH + H(+) = 5-methyluridine(54) in tRNA + (6S)-5,6,7,8-tetrahydrofolate + NAD(+). (2) uridine(54) in tRNA + (6R)-5,10-methylene-5,6,7,8-tetrahydrofolate + NADPH + H(+) = 5-methyluridine(54) in tRNA + (6S)-5,6,7,8-tetrahydrofolate + NADP(+)
- CmoB, tRNA-U34 carboxymethyltransferase CmoB (COG0500; EC 2.5.1.-): DCMF_RS26555 (WP_148137233.1, 353 aa)
- CmoM, tRNA-U34 5-carboxymethoxyuridine methylase CmoM (COG2227; EC:2.1.1.-): DCMF_RS01195 (WP_148132738.1, 248 aa), DCMF_RS01755 (WP_148132840.1, 251 aa), DCMF_RS11990 (WP_148134647.1, 227 aa), DCMF_RS14090 (WP_148135007.1, 229 aa), DCMF_RS25840 (WP_214658916.1, 237 aa), DCMF_RS25870 (WP_148137106.1, 358 aa), DCMF_RS28765 (WP_214658978.1, 165 aa)
- TapT, tRNA-U47 aminocarboxypropyltransferase TapT (COG1187; EC:2.5.1.25): DCMF_RS04290 (WP_214659085.1, 256 aa)
  a uridine in tRNA + S-adenosyl-L-methionine = a 3-[(3S)-3-amino-3-carboxypropyl]uridine in tRNA + S-methyl-5'-thioadenosine + H(+)
- TrmK, tRNA-A22 N1-methylase (COG2384; EC 2.1.1.217): DCMF_RS25445 (WP_148137030.1, 230 aa)
  adenosine(22) in tRNA + S-adenosyl-L-methionine = N(1)-methyladenosine(22) in tRNA + S-adenosyl-L-homocysteine + H(+)
- TrmL, tRNA(Leu) C34 or U34 (ribose-2'-O)-methylase TrmL, contains SPOUT domain (COG0219; EC 2.1.1.207): DCMF_RS01760 (WP_214659365.1, 154 aa)
  (1) cytidine(34) in tRNA + S-adenosyl-L-methionine = 2'-O-methylcytidine(34) in tRNA + S-adenosyl-L-homocysteine + H(+). (2) 5-carboxymethylaminomethyluridine(34) in tRNA(Leu) + S-adenosyl-L-methionine = 5-carboxymethylaminomethyl-2'-O-methyluridine(34) in tRNA(Leu) + S-adenosyl-L-homocysteine + H(+)
- TrmN6, tRNA1(Val) A37 N6-methylase TrmN6 (COG4123; EC 2.1.1.223): DCMF_RS18480 (WP_148135777.1, 249 aa)
  adenosine(37) in tRNA1(Val) + S-adenosyl-L-methionine = N(6)-methyladenosine(37) in tRNA1(Val) + S-adenosyl-L-homocysteine + H(+)
- TrmR, tRNA 5-hydroxyU34 O-methylase TrmR/YrrM (COG4122; EC 2.1.1.-): DCMF_RS03565 (WP_148133153.1, 209 aa)
- Trm14, tRNA-G6 N2-methylase Trm14 (COG0116; EC 2.1.1.256): DCMF_RS01645 (WP_148137692.1, 388 aa)
  guanosine(6) in tRNA + S-adenosyl-L-methionine = N(2)-methylguanosine(6) in tRNA + S-adenosyl-L-homocysteine + H(+)
- TruA, tRNA-U38,U39,U40 pseudouridine synthase TruA (COG0101; EC 5.4.99.12): DCMF_RS22460 (WP_148136492.1, 247 aa)
  uridine(38/39/40) in tRNA = pseudouridine(38/39/40) in tRNA
- TruB, tRNA-U55 pseudouridine synthase TruB (COG0130; EC 5.4.99.25): DCMF_RS04880 (WP_148133382.1, 301 aa)
  uridine(55) in tRNA = pseudouridine(55) in tRNA
- Tyw1, Wyosine [tRNA(Phe)-imidazoG37] synthetase (COG0731; EC 4.1.3.44): DCMF_RS10895 (WP_214659265.1, 241 aa), DCMF_RS15525 (WP_236860036.1, 423 aa)
  N(1)-methylguanosine(37) in tRNA(Phe) + pyruvate + S-adenosyl-L-methionine = 4-demethylwyosine(37) in tRNA(Phe) + 5'-deoxyadenosine + L-methionine + CO2 + H2O
Not found in this genome: MiaE (COG4445), Bud32 (COG3642), Pcc1 (COG2892), Trm11 (COG1041), TrmD (COG0336), MnmC (COG4121), QueFC (COG0780), CCA1 (COG1746), Cgi121 (COG1617), Pus10 (COG1258), SEN2 (COG1676), Tan1 (COG1818), Thg1 (COG4021), TiaS (COG1571), TmcA (COG1444), TmcAL (COG1323), Trl1 (COG5324), Trm5 (COG2520), Trm7 (COG0293), TrmJ (COG0565), Dcm (COG0270), TrmO (COG1720), TrmY (COG1901), Trm1 (COG1867), Trm10 (COG2419), TruD (COG0585), Tyw3 (COG1590),  (COG2117)
